Organism: Homo sapiens
Evidence: text mining, prediction, high-throughput screens or automatic expansion of pathway diagrams; not curated as such by hand

Text-mined or predicted regulation:
CTCF (Transcriptional repressor CTCF) regulates transcription of [this gene product] [PAZAR, DoRothEA confidence D; PMID 20219941, 21795385]
CEBPA (CCAAT/enhancer-binding protein alpha) regulates transcription of [this gene product] [PAZAR, DoRothEA confidence D; PMID 20219941]
HNF4A (Hepatocyte nuclear factor 4-alpha) regulates transcription of [this gene product] [PAZAR, DoRothEA confidence D; PMID 21646355]
MITF (Microphthalmia-associated transcription factor) regulates transcription of [this gene product] [PAZAR, DoRothEA confidence D; PMID 21258399]
Transcription factors without a cited paper, each regulates transcription of [this gene product]: ARID2, CEBPD, CREB3L1, CTCFL, CUX1, E2F4, E2F6, ETV1, ETV4, FLI1, FOXP2, GABPA, HMGN3, IRF1, IRF2, KDM5B, KLF1, KLF13, KLF5, MBD1, MYNN, NEUROD1, NRF1, PRDM14, RARA, SMAD1, SNAI2, SREBF1, SREBF2, TBP, THAP1, ZHX2, ZKSCAN1 [ReMap, DoRothEA confidence D]; ATF1, CREB1, KLF6, ZEB1 [HOCOMOCO, ReMap, DoRothEA confidence C]; ATF7 [JASPAR, ReMap, DoRothEA confidence C]; CREB3, ELF1, MAZ [ARACNe-GTEx, ReMap, DoRothEA confidence C]; EGR1 [PAZAR, ReMap, DoRothEA confidence B]; ESR1, FOS, FOXA1, STAT1, TFAP2C, ZNF263 [PAZAR, DoRothEA confidence D]; MAX, MXI1, MYCN, SP1 [HOCOMOCO, JASPAR, ReMap, DoRothEA confidence C]; RAD21 [ENCODE-proximal]; ZBTB7A [ENCODE-proximal, ReMap, DoRothEA confidence D]

Target: FAAP20
Identifier: Q6NZ36
Protein name: Fanconi anemia core complex-associated protein 20